Lipid metabolism > lipid trafficking > endoplasmic reticulum-plastid lipid transfer > phospholipid transverse translocation
Anthoceros agrestis, MapMan bin assignment (PLAZA 5.0)

Identifier: 5.8.2.1
Parent bin: Lipid metabolism > lipid trafficking > endoplasmic reticulum-plastid lipid transfer
Child terms with annotated genes: Lipid metabolism > lipid trafficking > endoplasmic reticulum-plastid lipid transfer > phospholipid transverse translocation > ALA-ALIS flippase complex (8); Lipid metabolism > lipid trafficking > endoplasmic reticulum-plastid lipid transfer > phospholipid transverse translocation > phospholipid scramblase (1)

Lipid metabolism > lipid trafficking > endoplasmic reticulum-plastid lipid transfer > phospholipid transverse translocation > ALA-ALIS flippase complex (8):
AagrBONN_evm.TU.Sc2ySwM_362.1373, AagrBONN_evm.TU.Sc2ySwM_117.621, AagrBONN_evm.TU.Sc2ySwM_368.2295, AagrBONN_evm.TU.Sc2ySwM_117.329, AagrBONN_evm.TU.Sc2ySwM_117.3849, AagrBONN_evm.TU.Sc2ySwM_344.1337, AagrBONN_evm.TU.Sc2ySwM_117.712, AagrBONN_evm.TU.Sc2ySwM_344.1842

Lipid metabolism > lipid trafficking > endoplasmic reticulum-plastid lipid transfer > phospholipid transverse translocation > phospholipid scramblase (1):
- AagrBONN_evm.TU.Sc2ySwM_368.1885
